Organism: Calamus simplicifolius
Source: MapMan bin assignment (PLAZA 5.0)

Genes assigned to this bin (6):
CALSI_Maker00001097, CALSI_Maker00010092, CALSI_Maker00019546, CALSI_Maker00025004, CALSI_Maker00037060, CALSI_Maker00037730

MapMan bin: Protein modification > phosphorylation > TKL protein kinase superfamily > protein kinase (PERK)
Identifier: 18.4.1.22
Parent bin: Protein modification > phosphorylation > TKL protein kinase superfamily
